MapMan bin: Protein modification > protein folding
Species: Marchantia polymorpha
Database: MapMan bin assignment (MapMan store resource 538)
Identifier: 18.13
Parent bin: Protein modification
Child terms with annotated genes: Protein modification > protein folding > protein folding catalyst (Cyclophilin) (16); Protein modification > protein folding > protein folding catalyst (FKBP) (17); Protein modification > protein folding > nascent polypeptide chaperone (TF) (1); Protein modification > protein folding > peptidyl-prolyl isomerase (Parvulin) (2)

Protein modification > protein folding > protein folding catalyst (Cyclophilin) (16):
- mapoly0011s0104
- mapoly0001s0110
- mapoly0031s0050
- mapoly0005s0265
- mapoly0082s0064
- mapoly0008s0208
- mapoly0003s0263
- mapoly0082s0072
- mapoly0066s0119
- mapoly0028s0032
- mapoly0001s0492
- mapoly0120s0015
- mapoly0090s0089
- mapoly0111s0026
- mapoly0114s0041
- mapoly0001s0360

Protein modification > protein folding > protein folding catalyst (FKBP) (17):
mapoly0001s0304, mapoly0004s0071, mapoly0079s0030, mapoly0084s0048, mapoly0068s0080, mapoly0156s0027, mapoly0061s0100, mapoly0091s0066, mapoly0025s0105, mapoly0068s0106, mapoly0007s0072, mapoly0034s0118, mapoly0038s0038, mapoly0135s0005, mapoly0147s0023, mapoly0021s0084, mapoly0139s0002

Protein modification > protein folding > nascent polypeptide chaperone (TF) (1):
mapoly0157s0020

Protein modification > protein folding > peptidyl-prolyl isomerase (Parvulin) (2):
mapoly0003s0043, mapoly0082s0039
